Pathway: Fluorobenzoate degradation - Mixta gaviniae
KEGG pathway pgz00364
Organism: Mixta gaviniae (Prokaryotes > Bacteria > Enterobacteria > Mixta)
Projected from a reference pathway through KEGG orthologs, so not all of it need apply to this organism.
Class: Metabolism > Xenobiotics biodegradation and metabolism

[Reactions]
5-Fluoromuconolactone => 2-Maleylacetate. 5-Fluoromuconolactone + H2O <=> 2-Maleylacetate + Hydrofluoric acid (R08120, EC 3.1.1.45). Catalysed by carboxymethylenebutenolidase: C2E15_19365, C2E15_20135.
4-Fluoromuconolactone => 2-Maleylacetate. 4-Fluoromuconolactone + H2O <=> 2-Maleylacetate + Hydrofluoric acid (R08121, EC 3.1.1.45). Catalysed by carboxymethylenebutenolidase: C2E15_19365, C2E15_20135.
